Peptidoglycan recycling in Stenotrophomonas terrae

Class: Cell wall biogenesis. Proteins placed by automatic annotation (unreviewed entries).

Member: anhydro-N-acetylmuramic acid kinase (EC 2.7.1.170). Genes: anmK (ABB27_15425, A0A0R0CHK8)
  1,6-anhydro-N-acetyl-beta-muramate + ATP + H2O = N-acetyl-D-muramate 6-phosphate + ADP + H(+) [RHEA:24952]
Other members. Genes: nagZ (ABB27_02055, A0A0R0D3I4)
